Pyrimidine metabolism in Runella limosa DSM 17973
Subsystem of EMBL GEMs Runella limosa DSM 17973, a genome-scale metabolic model of Runella limosa DSM 17973. It holds 5 reactions and 4 genes.
The model file names no subsystems; reactions are grouped by the subsystem or pathway that their identifiers have in BiGG, VMH, KEGG or MetaCyc, so a group may be only a fragment of its pathway.

1. DCMP deaminase (DCMPDA), EC 3.5.4.12
   DCMP + H+ + H2O <=> DUMP + Ammonium  (cytosol)
   Genes: WP_028525709.1

2. Nucleoside-triphosphatase (UTP) (NTP7), EC 3.6.1.5
   H2O + UTP => H+ + Phosphate + UDP  (cytosol)
   Genes: WP_028525025.1

3. ITP:cytidine 5'-phosphotransferase (ITCY), EC 2.7.1.48
   Cytidine + ITP => CMP + H+ + IDP  (cytosol)
   Genes: WP_028525988.1

4. Pyruvate kinase(5) (PYK5), EC 2.7.1.40
   H+ + IDP + Phosphoenolpyruvate => ITP + Pyruvate  (cytosol)
   Genes: WP_084332080.1

5. Uridine kinase (ITP:Uridine) (URIK3), EC 2.7.1.48
   ITP + Uridine => H+ + IDP + UMP  (cytosol)
   Genes: WP_028525988.1